One subsystem of EMBL GEMs Geobacter metallireducens GS 15, a genome-scale metabolic model of Geobacter metallireducens GS 15: 8 reactions and 10 genes.
The model file names no subsystems; reactions are grouped by the subsystem or pathway that their identifiers have in BiGG, VMH, KEGG or MetaCyc, so a group may be only a fragment of its pathway.

- D-Glucose 6-phosphate + Nicotinamide adenine dinucleotide phosphate <=> 6-phospho-D-glucono-1,5-lactone + H+ + Nicotinamide adenine dinucleotide phosphate - reduced in the cytosol. Glucose 6-phosphate dehydrogenase (EC 1.1.1.49), encoded by WP_011366074.1.
- 6-phospho-D-glucono-1,5-lactone + H2O => 6-Phospho-D-gluconate + H+ in the cytosol. 6-phosphogluconolactonase (EC 3.1.1.31), encoded by WP_004511843.1.
- 6-Phospho-D-gluconate + Nicotinamide adenine dinucleotide phosphate => CO2 + Nicotinamide adenine dinucleotide phosphate - reduced + D-Ribulose 5-phosphate in the cytosol. Phosphogluconate dehydrogenase (EC 1.1.1.44), encoded by WP_004511841.1.
- D-Ribulose 5-phosphate <=> D-Xylulose 5-phosphate in the cytosol. Ribulose 5-phosphate 3-epimerase (EC 5.1.3.1), encoded by WP_004514191.1.
- Alpha-D-Ribose 5-phosphate + D-Xylulose 5-phosphate <=> Glyceraldehyde 3-phosphate + Sedoheptulose 7-phosphate in the cytosol. Transketolase (EC 2.2.1.1), encoded by WP_004512765.1 or (WP_011365680.1 and WP_011365681.1).
- Glyceraldehyde 3-phosphate + Sedoheptulose 7-phosphate <=> D-Erythrose 4-phosphate + D-Fructose 6-phosphate in the cytosol. Transaldolase (EC 2.2.1.2), encoded by WP_004512193.1.
- D-Erythrose 4-phosphate + D-Xylulose 5-phosphate <=> D-Fructose 6-phosphate + Glyceraldehyde 3-phosphate in the cytosol. Transketolase (EC 2.2.1.1), encoded by WP_004512765.1 or (WP_011365680.1 and WP_011365681.1).
- Alpha-D-Ribose 5-phosphate <=> D-Ribulose 5-phosphate in the cytosol. Ribose-5-phosphate isomerase (EC 5.3.1.6), encoded by WP_004511461.1 or WP_004511840.1.

Subsystem: Pentose phosphate pathway